# Cysteine and methionine metabolism - Embiotoca jacksoni (black perch)
KEGG pathway eja00270
Organism: Embiotoca jacksoni (black perch) (Eukaryotes > Animals > Fishes > other Teleostei)
Projected from a reference pathway through KEGG orthologs, so not all of it need apply to this organism.
Class: Metabolism > Amino acid metabolism

[Methionine degradation (module M00035, complete in this genome)]
1. L-Methionine => S-Adenosyl-L-methionine. Orthophosphate + Diphosphate + S-Adenosyl-L-methionine <=> ATP + L-Methionine + H2O (R00177, EC 2.5.1.6). Catalysed by S-adenosylmethionine synthetase: mat1a (138195335), mat2b (138195669), 138204655, mat2aa (138207217), mat2al (138207879), mat2ab (138215942).
2. S-Adenosyl-L-methionine => S-Adenosyl-L-homocysteine. S-Adenosyl-L-methionine + DNA cytosine <=> S-Adenosyl-L-homocysteine + 5-Methylcytosine in DNA (R04858, EC 2.1.1.37). Catalysed by DNA (cytosine-5)-methyltransferase 1: dnmt1 (138197856); DNA (cytosine-5)-methyltransferase 3: dnmt3ab (138200213), 138205693.
3. S-Adenosyl-L-homocysteine => L-Homocysteine. S-Adenosyl-L-homocysteine + H2O <=> Adenosine + L-Homocysteine (R00192, EC 3.13.2.1). Catalysed by adenosylhomocysteinase: ahcyl1 (138192724), 138200718, ahcyl2b (138202649), 138206036, ahcy (138210487).
4. L-Serine + L-Homocysteine => L-Cystathionine. L-Serine + L-Homocysteine <=> L-Cystathionine + H2O (R01290, EC 4.2.1.22). Catalysed by cystathionine beta-synthase: 138207048.

[Methionine salvage pathway (module M00034, partly present)]
1. L-Methionine => S-Adenosyl-L-methionine. Reaction R00177 (mat1a, mat2b, 138204655, mat2aa, mat2al, mat2ab), as in step 1 of module M00035.
2. S-Adenosyl-L-methionine => S-Adenosylmethioninamine. S-Adenosyl-L-methionine + H+ <=> S-Adenosylmethioninamine + CO2 (R00178, EC 4.1.1.50). Catalysed by S-adenosylmethionine decarboxylase: amd1 (138205702).
3. S-Adenosylmethioninamine => 5'-Methylthioadenosine. S-Adenosylmethioninamine + Putrescine <=> 5'-Methylthioadenosine + Spermidine (R01920, EC 2.5.1.16). Catalysed by spermidine synthase: srm (138193315).
4. 5'-Methylthioadenosine => 5-Methylthio-D-ribose. Reaction R01401. No gene is listed for this step.
5. 5-Methylthio-D-ribose => S-Methyl-5-thio-D-ribose 1-phosphate. Reaction R04143. No gene is listed for this step.
- Alternative to steps 4-5: 5'-Methylthioadenosine => S-Methyl-5-thio-D-ribose 1-phosphate. 5'-Methylthioadenosine + Orthophosphate <=> Adenine + S-Methyl-5-thio-D-ribose 1-phosphate (R01402, EC 2.4.2.28). Catalysed by 5'-methylthioadenosine phosphorylase: mtap (138209210); purine-nucleoside/S-methyl-5'-thioadenosine phosphorylase / adenosine deaminase: lacc1 (138201564).
6. S-Methyl-5-thio-D-ribose 1-phosphate => S-Methyl-5-thio-D-ribulose 1-phosphate. Reaction R04420. No gene is listed for this step.
7. S-Methyl-5-thio-D-ribulose 1-phosphate => 2,3-Diketo-5-methylthiopentyl-1-phosphate. S-Methyl-5-thio-D-ribulose 1-phosphate <=> 2,3-Diketo-5-methylthiopentyl-1-phosphate + H2O (R07392, EC 4.2.1.109). Catalysed by methylthioribulose-1-phosphate dehydratase: apip (138208032).
8. 2,3-Diketo-5-methylthiopentyl-1-phosphate => 2-Hydroxy-3-keto-5-methylthiopentenyl-1-phosphate. Reaction R07393. No gene is listed for this step.
9. 2-Hydroxy-3-keto-5-methylthiopentenyl-1-phosphate => 1,2-Dihydroxy-5-(methylthio)pent-1-en-3-one. Reaction R07394. No gene is listed for this step.
- Alternative to steps 8-9: 2,3-Diketo-5-methylthiopentyl-1-phosphate => 1,2-Dihydroxy-5-(methylthio)pent-1-en-3-one. 2,3-Diketo-5-methylthiopentyl-1-phosphate + H2O <=> 1,2-Dihydroxy-5-(methylthio)pent-1-en-3-one + Orthophosphate (R07395, EC 3.1.3.77). Catalysed by enolase-phosphatase E1: enoph1 (138207826).
10. 1,2-Dihydroxy-5-(methylthio)pent-1-en-3-one => 4-Methylthio-2-oxobutanoic acid. 1,2-Dihydroxy-5-(methylthio)pent-1-en-3-one + Oxygen <=> 4-Methylthio-2-oxobutanoic acid + Formate (R07364, EC 1.13.11.54). Catalysed by 1,2-dihydroxy-3-keto-5-methylthiopentene dioxygenase: adi1 (138205149).
11. 4-Methylthio-2-oxobutanoic acid => L-Methionine. 4-Methylthio-2-oxobutanoic acid + L-Glutamate <=> L-Methionine + 2-Oxoglutarate (R07396, EC 2.6.1.5). Catalysed by tyrosine aminotransferase: tat (138206687).

[Further reactions]
- L-Cystathionine => L-Homocysteine. L-Cystathionine + H2O <=> L-Homocysteine + Ammonia + Pyruvate (R01286, EC 4.4.1.13). Catalysed by kynurenine---oxoglutarate transaminase / cysteine-S-conjugate beta-lyase / glutamine---phenylpyruvate transaminase: 138199034.
- L-Homocysteine => L-Methionine. 5-Methyltetrahydrofolate + L-Homocysteine <=> Tetrahydrofolate + L-Methionine (R00946, EC 2.1.1.13). Catalysed by 5-methyltetrahydrofolate--homocysteine methyltransferase: mtr (138209747).
- L-Cystathionine <=> L-Cysteine. L-Cystathionine + H2O <=> L-Cysteine + Ammonia + 2-Oxobutanoate (R01001, EC 4.4.1.1). Catalysed by cystathionine gamma-lyase: 138200627.
- 4-Methylthio-2-oxobutanoic acid => L-Methionine. L-Methionine + H2O + Oxygen <=> 4-Methylthio-2-oxobutanoic acid + Ammonia + Hydrogen peroxide (R00648, EC 1.4.3.2). Catalysed by L-amino-acid oxidase: il4i1 (138196868), 138214197.
- S-Adenosyl-L-methionine => S-Adenosyl-L-homocysteine. S-Adenosyl-L-methionine + Glycine <=> S-Adenosyl-L-homocysteine + Sarcosine (R00367, EC 2.1.1.20). Catalysed by glycine N-methyltransferase: gnmt (138212172).
- S-Adenosylmethioninamine => 5'-Methylthioadenosine. S-Adenosylmethioninamine + Spermidine <=> 5'-Methylthioadenosine + Spermine (R02869, EC 2.5.1.22). Catalysed by spermine synthase: sms (138196439).
- 1,2-Dihydroxy-5-(methylthio)pent-1-en-3-one => 3-(Methylthio)propanoate. 1,2-Dihydroxy-5-(methylthio)pent-1-en-3-one + Oxygen <=> 3-(Methylthio)propanoate + Formate + CO (R07363, EC 1.13.11.53). Catalysed by 1,2-dihydroxy-3-keto-5-methylthiopentene dioxygenase: adi1.
- L-Homocysteine => L-Methionine. Betaine + L-Homocysteine <=> N,N-Dimethylglycine + L-Methionine (R02821, EC 2.1.1.5). Catalysed by betaine-homocysteine S-methyltransferase: 138191795, 138191980, bhmt (138207512), 138215909.
- L-Homocysteine => L-Methionine. S-Methyl-L-methionine + L-Homocysteine <=> 2 L-Methionine (R11063, EC 2.1.1.10). Catalysed by homocysteine S-methyltransferase: 138198994.
- 2-Oxobutanoate <=> (S)-2-Aminobutanoate. (S)-2-Aminobutanoate + 2-Oxoglutarate <=> 2-Oxobutanoate + L-Glutamate (R10991, EC 2.6.1.42). Catalysed by branched-chain amino acid aminotransferase: bcat1 (138202548), bcat2 (138207818).
- (S)-2-Aminobutanoate => gamma-L-Glutamyl-L-2-aminobutyrate. ATP + L-Glutamate + (S)-2-Aminobutanoate <=> ADP + Orthophosphate + gamma-L-Glutamyl-L-2-aminobutyrate (R10993, EC 6.3.2.2). Catalysed by glutamate---cysteine ligase catalytic subunit: gclc (138195433); glutamate---cysteine ligase regulatory subunit: gclm (138198791).
- gamma-L-Glutamyl-L-2-aminobutyrate => Ophthalmate. ATP + gamma-L-Glutamyl-L-2-aminobutyrate + Glycine <=> ADP + Orthophosphate + Ophthalmate (R10994, EC 6.3.2.3). Catalysed by glutathione synthase: gss (138193462).
- 2-Oxobutanoate <=> (S)-2-Aminobutanoate. L-Alanine + 2-Oxobutanoate <=> Pyruvate + (S)-2-Aminobutanoate (R10992, EC 2.6.1.44). Catalysed by alanine-glyoxylate transaminase / (R)-3-amino-2-methylpropionate-pyruvate transaminase: agxt2 (138211069).
- L-Cysteine <=> Pyruvate. L-Cysteine + H2O <=> Hydrogen sulfide + Pyruvate + Ammonia (R00782, EC 4.4.1.1, 4.4.1.13). Catalysed by kynurenine---oxoglutarate transaminase / cysteine-S-conjugate beta-lyase / glutamine---phenylpyruvate transaminase: 138199034; cystathionine gamma-lyase: 138200627.
- L-Cysteine => 3-Sulfino-L-alanine. L-Cysteine + Oxygen <=> 3-Sulfino-L-alanine (R00893, EC 1.13.11.20). Catalysed by cysteine dioxygenase: cdo1 (138191813).
- 3-Sulfino-L-alanine => 3-Sulfinylpyruvate. 3-Sulfino-L-alanine + 2-Oxoglutarate <=> 3-Sulfinylpyruvate + L-Glutamate (R02619, EC 2.6.1.1). Catalysed by aspartate aminotransferase, cytoplasmic: got1l1 (138191902), got1 (138195366), 138208897; aspartate aminotransferase, mitochondrial: got2b (138212954).
- L-Cysteine <=> Mercaptopyruvate. L-Cysteine + 2-Oxoglutarate <=> Mercaptopyruvate + L-Glutamate (R00895, EC 2.6.1.3). Catalysed by cysteine transaminase: 138211451.
- Mercaptopyruvate => 3-Mercaptolactate. 3-Mercaptolactate + NAD+ <=> Mercaptopyruvate + NADH + H+ (R03104, EC 1.1.1.27). Catalysed by L-lactate dehydrogenase: ldhba (138202415), ldhbb (138206259), ldha (138206735).
- Mercaptopyruvate => Pyruvate. Mercaptopyruvate + Thioredoxin <=> Hydrogen sulfide + Pyruvate + Thioredoxin disulfide (R03105, EC 2.8.1.2). Catalysed by thiosulfate/3-mercaptopyruvate sulfurtransferase: mpst (138198290), 138198291, 138209564.
- L-Cysteine <=> Mercaptopyruvate. L-Cysteine + 2-Oxoglutarate <=> Mercaptopyruvate + Glutamate (R00896, EC 2.6.1.1). Catalysed by aspartate aminotransferase, cytoplasmic: got1l1, got1, 138208897; aspartate aminotransferase, mitochondrial: got2b.
- L-Cysteate <=> 3-Sulfopyruvate. L-Cysteate + 2-Oxoglutarate <=> 3-Sulfopyruvate + L-Glutamate (R02433, EC 2.6.1.1). Catalysed by aspartate aminotransferase, cytoplasmic: got1l1, got1, 138208897; aspartate aminotransferase, mitochondrial: got2b.
- L-Cystine => Thiocysteine. L-Cystine + H2O <=> Pyruvate + Ammonia + Thiocysteine (R02408, EC 4.4.1.1, 4.4.1.13). Catalysed by kynurenine---oxoglutarate transaminase / cysteine-S-conjugate beta-lyase / glutamine---phenylpyruvate transaminase: 138199034; cystathionine gamma-lyase: 138200627.
- L-Serine => Dehydroalanine. L-Serine <=> Dehydroalanine + H2O (R00590, EC 4.3.1.17). Catalysed by L-serine/L-threonine ammonia-lyase: sdsl (138212145).
- O-Phospho-L-serine <=> 3-Phosphonooxypyruvate. O-Phospho-L-serine + 2-Oxoglutarate <=> 3-Phosphonooxypyruvate + L-Glutamate (R04173, EC 2.6.1.52). Catalysed by phosphoserine aminotransferase: psat1 (138191578).
- 3-Phosphonooxypyruvate <=> 3-Phospho-D-glycerate. 3-Phospho-D-glycerate + NAD+ <=> 3-Phosphonooxypyruvate + NADH + H+ (R01513, EC 1.1.1.95). Catalysed by D-3-phosphoglycerate dehydrogenase / 2-oxoglutarate reductase: phgdh (138200847).
- (2R)-3-Sulfolactate <=> 3-Sulfopyruvate. (2R)-3-Sulfolactate + NAD+ <=> 3-Sulfopyruvate + NADH + H+ (R07136, EC 1.1.1.37). Catalysed by malate dehydrogenase: mdh1ab (138195128), 138208880; malate dehydrogenase: mdh2 (138194493).

[Modules complete in this genome]
- Methionine degradation (M00035)
- Cysteine biosynthesis, homocysteine + serine => cysteine (M00338)
